Organism: Sinomicrobium pectinilyticum. Proteins placed by automatic annotation (unreviewed entries).

Member: alpha,alpha-trehalose-phosphate synthase (UDP-forming) (EC 2.4.1.15). Genes: ED312_02630 (A0A3N0EZM8)
  D-glucose 6-phosphate + UDP-alpha-D-glucose = alpha,alpha-trehalose 6-phosphate + UDP + H(+) [RHEA:18889]
Member: trehalose-phosphatase (EC 3.1.3.12). Genes: otsB (ED312_01510, A0A3N0F349)
  alpha,alpha-trehalose 6-phosphate + H2O = alpha,alpha-trehalose + phosphate [RHEA:23420]

Pathway: trehalose biosynthesis (glycan biosynthesis) in Sinomicrobium pectinilyticum.
